A0A1D6LM68
Organism: Zea mays

Ligands in cell-cell communication lists:
1. A0A3L6FVI4: listed by PlantPhoneDB; from orthologs
2. B6TJ72: listed by PlantPhoneDB; from orthologs